Pathway: Valine, leucine and isoleucine biosynthesis - Citricoccus sp. SGAir0253
KEGG pathway cig00290
Organism: Citricoccus sp. SGAir0253 (Prokaryotes > Bacteria > Actinomycetota > Citricoccus)
Genes are placed on KEGG's reference pathway by orthology. The organism may not use every step.
Class: Metabolism > Amino acid metabolism

Valine/isoleucine biosynthesis, pyruvate => valine / 2-oxobutanoate => isoleucine (module M00019, complete in this genome)
(1) Pyruvate => (S)-2-Acetolactate. (S)-2-Acetolactate + CO2 <=> 2 Pyruvate (R00226, EC 2.2.1.6). Catalysed by acetolactate synthase I/II/III large subunit: E7744_09590, E7744_13830; acetolactate synthase I/III small subunit: ilvN (E7744_09585).
(2) (S)-2-Acetolactate <=> 3-Hydroxy-3-methyl-2-oxobutanoic acid (R05071, EC 1.1.1.86). Catalysed by ketol-acid reductoisomerase: ilvC (E7744_09580).
(3) 3-Hydroxy-3-methyl-2-oxobutanoic acid <=> (R)-2,3-Dihydroxy-3-methylbutanoate. (R)-2,3-Dihydroxy-3-methylbutanoate + NADP+ <=> 3-Hydroxy-3-methyl-2-oxobutanoic acid + NADPH + H+ (R04440, EC 1.1.1.86). Catalysed by ketol-acid reductoisomerase: ilvC.
- Alternative to steps 2-3: (S)-2-Acetolactate => (R)-2,3-Dihydroxy-3-methylbutanoate. (R)-2,3-Dihydroxy-3-methylbutanoate + NADP+ <=> (S)-2-Acetolactate + NADPH + H+ (R04439, EC 1.1.1.86). Catalysed by ketol-acid reductoisomerase: ilvC.
(4) (R)-2,3-Dihydroxy-3-methylbutanoate => 3-Methyl-2-oxobutanoic acid. (R)-2,3-Dihydroxy-3-methylbutanoate <=> 3-Methyl-2-oxobutanoic acid + H2O (R04441, EC 4.2.1.9). Catalysed by dihydroxy-acid dehydratase: ilvD (E7744_09595).
(5) 3-Methyl-2-oxobutanoic acid => L-Valine. L-Valine + 2-Oxoglutarate <=> 3-Methyl-2-oxobutanoic acid + L-Glutamate (R01214, EC 2.6.1.42). Catalysed by branched-chain amino acid aminotransferase: E7744_09560.
(6) New starting compound: 2-Oxobutanoate => (S)-2-Aceto-2-hydroxybutanoate. Pyruvate + 2-Oxobutanoate <=> (S)-2-Aceto-2-hydroxybutanoate + CO2 (R08648, EC 2.2.1.6). Catalysed by acetolactate synthase I/II/III large subunit: E7744_09590, E7744_13830; acetolactate synthase I/III small subunit: ilvN.
(7) (S)-2-Aceto-2-hydroxybutanoate <=> (R)-3-Hydroxy-3-methyl-2-oxopentanoate (R05069, EC 1.1.1.86). Catalysed by ketol-acid reductoisomerase: ilvC.
(8) (R)-3-Hydroxy-3-methyl-2-oxopentanoate <=> (R)-2,3-Dihydroxy-3-methylpentanoate. (R)-2,3-Dihydroxy-3-methylpentanoate + NADP+ <=> (R)-3-Hydroxy-3-methyl-2-oxopentanoate + NADPH + H+ (R05068, EC 1.1.1.86). Catalysed by ketol-acid reductoisomerase: ilvC.
(9) (R)-2,3-Dihydroxy-3-methylpentanoate => (S)-3-Methyl-2-oxopentanoic acid. (R)-2,3-Dihydroxy-3-methylpentanoate <=> (S)-3-Methyl-2-oxopentanoic acid + H2O (R05070, EC 4.2.1.9). Catalysed by dihydroxy-acid dehydratase: ilvD.
(10) (S)-3-Methyl-2-oxopentanoic acid => L-Isoleucine. L-Isoleucine + 2-Oxoglutarate <=> (S)-3-Methyl-2-oxopentanoic acid + L-Glutamate (R02199, EC 2.6.1.42). Catalysed by branched-chain amino acid aminotransferase: E7744_09560.

Leucine biosynthesis, 2-oxoisovalerate => 2-oxoisocaproate (module M00432, partly present)
(1) 3-Methyl-2-oxobutanoic acid + Acetyl-CoA => alpha-Isopropylmalate. alpha-Isopropylmalate + CoA <=> Acetyl-CoA + 3-Methyl-2-oxobutanoic acid + H2O (R01213, EC 2.3.3.13). Catalysed by 2-isopropylmalate synthase: leuA (E7744_07315).
(2) alpha-Isopropylmalate <=> (2R,3S)-3-Isopropylmalate. alpha-Isopropylmalate <=> 2-Isopropylmaleate + H2O (R03968, EC 4.2.1.33). Catalysed by 3-isopropylmalate/(R)-2-methylmalate dehydratase large subunit: leuC (E7744_09510); 3-isopropylmalate/(R)-2-methylmalate dehydratase small subunit: leuD (E7744_09505). Then: (2R,3S)-3-Isopropylmalate <=> 2-Isopropylmaleate + H2O (R04001, EC 4.2.1.33). Catalysed by 3-isopropylmalate/(R)-2-methylmalate dehydratase large subunit: leuC; 3-isopropylmalate/(R)-2-methylmalate dehydratase small subunit: leuD.
(3) (2R,3S)-3-Isopropylmalate => 4-Methyl-2-oxopentanoate. Reaction R04426 then R01652. No gene is listed for this step.

Further reactions
- L-Threonine => 2-Oxobutanoate. L-Threonine <=> 2-Oxobutanoate + Ammonia (R00996, EC 4.3.1.19). Catalysed by threonine dehydratase: E7744_11275.
- (R)-2-Methylmalate => 2-Methylmaleate. (R)-2-Methylmalate <=> 2-Methylmaleate + H2O (R03896, EC 4.2.1.35). Catalysed by 3-isopropylmalate/(R)-2-methylmalate dehydratase large subunit: leuC; 3-isopropylmalate/(R)-2-methylmalate dehydratase small subunit: leuD.
- 2-Methylmaleate => D-erythro-3-Methylmalate. 2-Methylmaleate + H2O <=> D-erythro-3-Methylmalate (R03898, EC 4.2.1.35). Catalysed by 3-isopropylmalate/(R)-2-methylmalate dehydratase large subunit: leuC; 3-isopropylmalate/(R)-2-methylmalate dehydratase small subunit: leuD.
- 3-Methyl-2-oxobutanoic acid <=> L-Valine. L-Valine + Pyruvate <=> 3-Methyl-2-oxobutanoic acid + L-Alanine (R01215, EC 2.6.1.66). Catalysed by alanine-synthesizing transaminase: E7744_04885.
- L-Leucine <=> 4-Methyl-2-oxopentanoate. L-Leucine + 2-Oxoglutarate <=> 4-Methyl-2-oxopentanoate + L-Glutamate (R01090, EC 2.6.1.42). Catalysed by branched-chain amino acid aminotransferase: E7744_09560.

Modules complete in this genome
- Valine/isoleucine biosynthesis, pyruvate => valine / 2-oxobutanoate => isoleucine (M00019)
- Isoleucine biosynthesis, threonine => 2-oxobutanoate => isoleucine (M00570)
